Methylglyoxal degradation in Aspergillus parasiticus

Class: Secondary metabolite metabolism. Proteins placed by automatic annotation (unreviewed entries).

Sub-pathway: (R)-lactate from methylglyoxal
Step 1 of 2: lactoylglutathione lyase (EC 4.4.1.5). Genes: BDV34DRAFT_193268 (A0A5N6DNL9)
  (R)-S-lactoylglutathione = methylglyoxal + glutathione [RHEA:19069]
Step 2 of 2: hydroxyacylglutathione hydrolase (EC 3.1.2.6). Genes: BDV34DRAFT_217462 (A0A5N6D6Z7)
  an S-(2-hydroxyacyl)glutathione + H2O = a 2-hydroxy carboxylate + glutathione + H(+) [RHEA:21864]
